Organism: Arthrobacter cupressi. Proteins placed by automatic annotation (unreviewed entries).

Sub-pathway: dUMP from dCTP
Step 1 of 1: dCTP deaminase (dUMP-forming) (EC 3.5.4.30). Genes: dcd (SAMN05216555_10395, A0A1G8LKL4)
  dCTP + 2 H2O = dUMP + NH4(+) + diphosphate [RHEA:19205]

Sub-pathway: dUMP from dCTP (dUTP route)
Step 2 of 2: dUTP diphosphatase (EC 3.6.1.23). Genes: dut (SAMN05216555_103259, A0A1G8M411)
  dUTP + H2O = dUMP + diphosphate + H(+) [RHEA:10248]

Pathway: dUMP biosynthesis (pyrimidine metabolism) in Arthrobacter cupressi.
